AMP biosynthesis via de novo pathway in Pseudonocardia asaccharolytica DSM 44247 = NBRC 16224

Class: Purine metabolism. Proteins placed by automatic annotation (unreviewed entries).

Sub-pathway: AMP from IMP
Step 1 of 2: adenylosuccinate synthase (EC 6.3.4.4). Genes: purA (PA7_22510, A0A511D497)
  IMP + L-aspartate + GTP = N(6)-(1,2-dicarboxyethyl)-AMP + GDP + phosphate + 2 H(+) [RHEA:15753]
Step 2 of 2: adenylosuccinate lyase (EC 4.3.2.2). Genes: PA7_20680 (A0A511D0B0)
  (2S)-2-[5-amino-1-(5-phospho-beta-D-ribosyl)imidazole-4-carboxamido]succinate = 5-amino-1-(5-phospho-beta-D-ribosyl)imidazole-4-carboxamide + fumarate [RHEA:23920]
  N(6)-(1,2-dicarboxyethyl)-AMP = fumarate + AMP [RHEA:16853]
